Glycolysis/gluconeogenesis in Bacteroides thetaiotaomicron VPI 5482
Subsystem of AGORA2 Bacteroides thetaiotaomicron VPI 5482, a genome-scale metabolic model of Bacteroides thetaiotaomicron VPI 5482, version 2.01. It holds 25 reactions and 37 genes.

1. Acetyl Coenzyme A Synthetase (ACS), EC 6.2.1.1
   Acetate + ATP + Coenzyme A -> Acetyl-CoA + AMP + Diphosphate  (cytosol)
   Genes: 6666666.58896.peg.1445

2. pyruvate dehydrogenase (dihydrolipoamide) reversible (PDHbr), EC 2.3.1.12
   S-Acetyldihydrolipoamide + Coenzyme A <-> Acetyl-CoA + dihydrolipoamide  (cytosol)
   Genes: 6666666.58896.peg.329

3. pyruvate dehydrogenase (dihydrolipoamide dehydrogenase) (PDHc), EC 1.8.1.4
   dihydrolipoamide + Nicotinamide adenine dinucleotide -> proton + lipoamide + Nicotinamide adenine dinucleotide - reduced  (cytosol)
   Genes: 6666666.58896.peg.3404 or 6666666.58896.peg.1643 or 6666666.58896.peg.327

4. alcohol dehydrogenase (ethanol) (ALCD2x), EC 1.1.1.1, 1.1.1.71
   Ethanol + Nicotinamide adenine dinucleotide <-> Acetaldehyde + proton + Nicotinamide adenine dinucleotide - reduced  (cytosol)
   Genes: 6666666.58896.peg.4716 or 6666666.58896.peg.3861

5. Enolase (ENO), EC 4.2.1.11
   D-Glycerate 2-phosphate <-> Water + Phosphoenolpyruvate  (cytosol)
   Genes: 226186.12.4653_3.peg

6. Pyruvate Kinase (PYK), EC 2.7.1.40
   ADP + proton + Phosphoenolpyruvate -> ATP + Pyruvate  (cytosol)
   Genes: 226186.12.2888_36.peg

7. Pyruvate,phosphate dikinase. (PPDK), EC 2.7.9.1
   ATP + hydrogenphosphate + Pyruvate -> AMP + proton + Phosphoenolpyruvate + Diphosphate  (cytosol)
   Genes: 6666666.58896.peg.678

8. fructose-1-phosphate kinase (FRUK), EC 2.7.1.56
   ATP + D-Fructose 1-phosphate -> ADP + D-Fructose 1,6-bisphosphate + proton  (cytosol)

9. Fructose-Bisphosphate Aldolase (FBA), EC 4.1.2.13
   D-Fructose 1,6-bisphosphate <-> Dihydroxyacetone phosphate + Glyceraldehyde 3-phosphate  (cytosol)
   Genes: 226186.12.1130_4.peg or 226186.12.1700_4.peg or 226186.12.1734_5.peg

10. Triose-Phosphate Isomerase (TPI), EC 5.3.1.1
   Dihydroxyacetone phosphate <-> Glyceraldehyde 3-phosphate  (cytosol)
   Genes: 226186.12.3994_45.peg

11. Glyceraldehyde-3-Phosphate Dehydrogenase (GAPD), EC 1.2.1.12, 1.2.1.59
   Glyceraldehyde 3-phosphate + Nicotinamide adenine dinucleotide + hydrogenphosphate <-> 3-Phospho-D-glyceroyl phosphate + proton + Nicotinamide adenine dinucleotide - reduced  (cytosol)

12. Phosphoglycerate Kinase (PGK), EC 2.7.2.3
   3-Phospho-D-glycerate + ATP <-> 3-Phospho-D-glyceroyl phosphate + ADP  (cytosol)
   Genes: 226186.12.1714_30.peg

13. Fructose-Bisphosphatase (FBP), EC 3.1.3.11
   D-Fructose 1,6-bisphosphate + Water -> D-Fructose 6-phosphate + hydrogenphosphate  (cytosol)
   Genes: 226186.12.1254_9.peg

14. beta-D-Glucose 6-phosphate ketol-isomerase (G6PI3), EC 5.3.1.9
   beta-D-glucose 6-phosphate <-> D-Fructose 6-phosphate  (cytosol)
   Genes: 6666666.58896.peg.2282

15. Phosphofructokinase (PFK), EC 2.7.1.11
   ATP + D-Fructose 6-phosphate -> ADP + D-Fructose 1,6-bisphosphate + proton  (cytosol)
   Genes: 226186.12.1126_22.peg or 226186.12.2120_22.peg or 226186.12.3424_22.peg

16. Pyrophosphate--fructose 6-phosphate 1-phosphotransferase, beta subunit (EC 2.7.1.90) (PFK(ppi))
   D-Fructose 6-phosphate + Diphosphate -> D-Fructose 1,6-bisphosphate + proton + hydrogenphosphate  (cytosol)
   Genes: 226186.12.306_26.peg

17. Glucose-6-Phosphate Isomerase (PGI), EC 5.3.1.9
   D-Glucose 6-phosphate <-> D-Fructose 6-phosphate  (cytosol)
   Genes: 226186.12.2186_27.peg

18. aldose 1-epimerase (glucose), reversible (GALM1r), EC 5.1.3.3
   beta D-glucose <-> D-glucose  (cytosol)
   Genes: 6666666.58896.peg.3044 or 6666666.58896.peg.3772 or 6666666.58896.peg.393 or 6666666.58896.peg.3769 or 6666666.58896.peg.378

19. Hexokinase (D-Glucose:ATP) (HEX1), EC 2.7.1.1, 2.7.1.2
   ATP + D-glucose -> ADP + D-Glucose 6-phosphate + proton  (cytosol)
   Genes: 6666666.58896.peg.2600

20. alpha-D-Glucose 6-phosphate ketol-isomerase (G6PI), EC 5.3.1.9
   D-Glucose 6-phosphate <-> beta-D-glucose 6-phosphate  (cytosol)
   Genes: 6666666.58896.peg.2282

21. phosphoglucomutase (PGMT2), EC 5.4.2.2
   beta D-Glucose 1-phosphate <-> beta-D-glucose 6-phosphate  (cytosol)
   Genes: 6666666.58896.peg.2285

22. Phosphoglucomutase (PGMT), EC 5.4.2.2, 5.4.2.5, 5.4.2.8
   D-Glucose 1-phosphate <-> D-Glucose 6-phosphate  (cytosol)
   Genes: 6666666.58896.peg.1649

23. ATPD-glucose 6-phosphotransferase (HEXb), EC 2.7.1.1
   ATP + beta D-glucose -> ADP + beta-D-glucose 6-phosphate + proton  (cytosol)
   Genes: (6666666.58896.peg.2668 or 6666666.58896.peg.4958) or 6666666.58896.peg.2600

24. Phosphofructokinase (PFK_2), EC 2.7.1.11
   ATP + D-Tagatose 6-phosphate -> ADP + proton + D-Tagatose 1,6-biphosphate  (cytosol)
   Genes: 6666666.58896.peg.2215 or 6666666.58896.peg.1162 or 6666666.58896.peg.3587

25. Phosphoglycerate Mutase (PGM), EC 5.4.2.1, 5.4.2.11, 5.4.2.12
   D-Glycerate 2-phosphate <-> 3-Phospho-D-glycerate  (cytosol)
   Genes: 226186.12.1129_33.peg or 226186.12.1701_33.peg

Genes: 6666666.58896.peg.1445, 6666666.58896.peg.4716, 6666666.58896.peg.3861, 226186.12.4653_3.peg, 226186.12.1130_4.peg, 226186.12.1700_4.peg, 226186.12.1734_5.peg, 226186.12.1254_9.peg, 6666666.58896.peg.2282, 6666666.58896.peg.3044, 6666666.58896.peg.3772, 6666666.58896.peg.393, 6666666.58896.peg.3769, 6666666.58896.peg.378, 6666666.58896.peg.2600, 6666666.58896.peg.2668, 6666666.58896.peg.4958, 6666666.58896.peg.329, 6666666.58896.peg.3404, 6666666.58896.peg.1643, 6666666.58896.peg.327, 226186.12.1126_22.peg, 226186.12.2120_22.peg, 226186.12.3424_22.peg, 226186.12.306_26.peg, 6666666.58896.peg.2215, 6666666.58896.peg.1162, 6666666.58896.peg.3587, 226186.12.2186_27.peg, 226186.12.1714_30.peg, 226186.12.1129_33.peg, 226186.12.1701_33.peg, 6666666.58896.peg.1649, 6666666.58896.peg.2285, 6666666.58896.peg.678, 226186.12.2888_36.peg, 226186.12.3994_45.peg